Purine metabolism in Acidovorax sp. (strain JS42)
Subsystem of Path2Models BMID000000140574, a genome-scale metabolic model of Acidovorax sp. (strain JS42). It holds 84 reactions and 102 genes.
The model assigns no subsystems; reactions are grouped by the KEGG pathway of their KEGG reaction, so a group may be only a fragment of its pathway. Arrows are two-way because the pipeline did not curate directions.

1. ATP:pyruvate 2-O-phosphotransferase, EC 2.7.1.40
   pyruvate + ATP ⇌ H(+) + ADP + phosphoenolpyruvate  (intracellular)
   Genes: Ajs_3956 or Ajs_1166 or Ajs_2164 or Ajs_2879 or MetaCyc_GHWE_4019_MONOMER

2. GTP:pyruvate 2-O-phosphotransferase, EC 2.7.1.40
   H(+) + pyruvate + GTP ⇌ H(+) + GDP(2-) + phosphoenolpyruvate  (intracellular)
   Genes: Ajs_3956 or Ajs_1166

3. 2'-Deoxyguanosine 5'-diphosphate:oxidized-thioredoxin 2'-oxidoreductase, EC 1.17.4.1
   thioredoxin + GDP(2-) ⇌ thioredoxin disulfide + H2O + dGDP  (intracellular)
   Genes: Ajs_0431 or Ajs_3632 or Ajs_3633

4. ATP:dGMP phosphotransferase, EC 2.7.4.12, 2.7.4.8
   dGDP + ADP ⇌ ATP + dGMP(2-)  (intracellular)
   Genes: Ajs_0947

5. 2'-Deoxyguanosine 5'-monophosphate phosphohydrolase, EC 3.1.3.2, 3.1.3.31, 3.1.3.5, 3.1.3.6, 3.6.1.11
   H2O + dGMP(2-) ⇌ 2'-deoxyguanosine + phosphate  (intracellular)
   Genes: Ajs_0662 or Ajs_0692 or Ajs_1160

6. dGTP triphosphohydrolase, EC 3.1.5.1
   H2O + dGTP(3-) ⇌ H(+) + triphosphate(4-) + 2'-deoxyguanosine  (intracellular)
   Genes: Ajs_0736

7. ATP:deoxyguanosine 5'-phosphotransferase, EC 2.7.1.113, 2.7.1.74
   H(+) + dGMP(2-) + ADP ⇌ ATP + 2'-deoxyguanosine  (intracellular)
   Genes: Ajs_0662 or Ajs_0692 or Ajs_1160

8. 2'-Deoxyguanosine 5'-triphosphate diphosphohydrolase, EC 3.5.4.25, 3.6.1.-, 3.6.1.19, 3.6.1.23, 3.6.1.55, 3.6.1.56
   H2O + dGTP(3-) ⇌ H(+) + diphosphate(3-) + dGMP(2-)  (intracellular)
   Genes: Ajs_0922

9. 5-phosphoribosylamine:diphosphate phospho-alpha-D-ribosyltransferase (glutamate-amidating), EC 2.4.2.14
   H2O + L-glutamine zwitterion + 5-phosphoribosyl diphosphate ⇌ diphosphate(3-) + 5-phosphonato-D-ribosylaminium(1-) + L-glutamate  (intracellular)
   Genes: Ajs_2736 or MetaCyc_GHWE_2776_MONOMER

10. Xanthosine-5'-phosphate:L-glutamine amido-ligase (AMP-forming), EC 6.3.4.1, 6.3.5.2
   H2O + 5'-xanthylate(2-) + ATP + L-glutamine zwitterion ⇌ 2 H(+) + diphosphate(3-) + GMP(3-) + AMP + L-glutamate  (intracellular)
   Genes: Ajs_2547 or MetaCyc_GHWE_2579_MONOMER

11. 5'-Phosphoribosylformylglycinamide:L-glutamine amido-ligase (ADP-forming), EC 6.3.5.3
   H2O + ATP + L-glutamine zwitterion + N(2)-formyl-N(1)-(5-phospho-D-ribosyl)glycinamide(2-) ⇌ H(+) + 2-(Formamido)-N1-(5-prime-phosphoribosyl)acetamidine + ADP + L-glutamate + phosphate  (intracellular)

12. 2-(Formamido)-N1-(5-phosphoribosyl)acetamidine cyclo-ligase (ADP-forming), EC 6.3.3.1
   H(+) + ATP + 2-(Formamido)-N1-(5-prime-phosphoribosyl)acetamidine ⇌ H(+) + 5-amino-1-(5-phosphonato-D-ribosyl)imidazol-3-ium + ADP + phosphate  (intracellular)
   Genes: Ajs_2994 or MetaCyc_GHWE_3036_MONOMER

13. 5-amino-1-(5-phospho-D-ribosyl)imidazole:carbon-dioxide ligase (ADP-forming), EC 6.3.4.18
   2 H(+) + 5-carboxylatoamino-1-(5-O-phosphonato-D-ribosyl)imidazole(3-) + ADP + phosphate ⇌ ATP + 5-amino-1-(5-phosphonato-D-ribosyl)imidazol-3-ium + bicarbonate  (intracellular)
   Genes: Ajs_3935 or MetaCyc_GHWE_3998_MONOMER

14. 1-(5-phospho-D-ribosyl)-5-amino-4-imidazolecarboxylate carboxy-lyase, EC 4.1.1.21
   2 H(+) + 5-amino-1-(5-phosphonato-D-ribosyl)imidazole-4-carboxylate ⇌ CO(2) + 5-amino-1-(5-phosphonato-D-ribosyl)imidazol-3-ium  (intracellular)
   Genes: MetaCyc_GHWE_3997_MONOMER or MetaCyc_GHWE_3998_MONOMER

15. ATP:carbamate phosphotransferase, EC 2.7.2.2
   2 H(+) + carbamoyl phosphate(2-) + ADP ⇌ CO(2) + NH4(+) + ATP  (intracellular)

16. inosine-5'-phosphate:NADP+ oxidoreductase (aminating), EC 1.6.6.8, 1.7.1.7
   2 H(+) + GMP(3-) + NADPH ⇌ IMP(2-) + NH4(+) + NADP(+)  (intracellular)
   Genes: Ajs_3326 or MetaCyc_GHWE_3369_MONOMER

17. IMP:L-aspartate ligase (GDP-forming), EC 6.3.4.4
   H(+) + IMP(2-) + L-aspartate(1-) + GTP ⇌ 2 H(+) + GDP(2-) + N(6)-(1,2-dicarboxylatoethyl)-AMP(4-) + phosphate  (intracellular)
   Genes: Ajs_1181 or MetaCyc_GHWE_1189_MONOMER

18. N6-(1,2-dicarboxyethyl)AMP AMP-lyase (fumarate-forming), EC 4.3.2.2
   AMP + fumarate(2-) ⇌ N(6)-(1,2-dicarboxylatoethyl)-AMP(4-)  (intracellular)
   Genes: Ajs_4026 or MetaCyc_GHWE_4089_MONOMER

19. ATP:GMP phosphotransferase, EC 2.7.4.8
   H(+) + GMP(3-) + ATP ⇌ GDP(2-) + ADP  (intracellular)
   Genes: Ajs_0947 or MetaCyc_GHWE_952_MONOMER

20. polyribonucleotide:phosphate guanylyltransferase, EC 2.7.7.8
   A 3'-phosphopolynucleotide + phosphate ⇌ GDP(2-) + A 3'-phosphopolynucleotide  (intracellular)
   Genes: Ajs_0953

21. polyribonucleotide:phosphate adenylyltransferase, EC 2.7.7.8
   A 3'-phosphopolynucleotide + phosphate ⇌ A 3'-phosphopolynucleotide + ADP  (intracellular)
   Genes: Ajs_0953

22. ATP:polynucleotide adenylyltransferase, EC 2.7.7.19, 2.7.7.48, 2.7.7.6
   ATP + A 3'-phosphopolynucleotide ⇌ diphosphate(3-) + A 3'-phosphopolynucleotide  (intracellular)
   Genes: Ajs_0406 or Ajs_0948 or Ajs_3896 or Ajs_3897

23. GTP:RNA guanylyltransferase (DNA-directed), EC 2.7.7.48, 2.7.7.6
   A 3'-phosphopolynucleotide + GTP ⇌ diphosphate(3-) + A 3'-phosphopolynucleotide  (intracellular)
   Genes: Ajs_0406 or Ajs_0948 or Ajs_3896 or Ajs_3897

24. Deoxyadenosine 5'-triphosphate:DNA deoxynucleotidyltransferase (DNA-directed), EC 2.7.7.7
   diphosphate(3-) + DNA ⇌ dATP + DNA  (intracellular)
   Genes: Ajs_1718 or Ajs_1830 or Ajs_1922 or Ajs_2138 or Ajs_2350 or Ajs_3317 or Ajs_3915 or Ajs_4145 or Ajs_4160 or Ajs_4217

25. 2'-Deoxyadenosine 5'-triphosphate:oxydized-thioredoxin 2'-oxidoreductase, EC 1.17.4.2
   thioredoxin + ATP ⇌ thioredoxin disulfide + H2O + dATP  (intracellular)
   Genes: Ajs_0087

26. ATP:dADP phosphotransferase, EC 2.7.4.6
   ATP + dADP ⇌ dATP + ADP  (intracellular)
   Genes: Ajs_1166 or Ajs_3956 or MetaCyc_GHWE_1174_MONOMER

27. dATP:pyruvate 2-O-phosphotransferase, EC 2.7.1.40
   pyruvate + dATP ⇌ H(+) + dADP + phosphoenolpyruvate  (intracellular)
   Genes: Ajs_3956 or Ajs_1166

28. 2'-Deoxyadenosine 5'-diphosphate:oxidized-thioredoxin 2'-oxidoreductase, EC 1.17.4.1
   thioredoxin + ADP ⇌ thioredoxin disulfide + H2O + dADP  (intracellular)
   Genes: Ajs_0431 or Ajs_3632 or Ajs_3633 or MetaCyc_GHWE_3679_MONOMER or MetaCyc_GHWE_3680_MONOMER

29. ATP:dAMP phosphotransferase, EC 2.7.4.11, 2.7.4.3
   dADP + ADP ⇌ ATP + dAMP  (intracellular)
   Genes: Ajs_2308

30. 2'-Deoxyadenosine 5'-monophosphate phosphohydrolase, EC 3.1.3.5
   H2O + dAMP ⇌ 2'-deoxyadenosine + phosphate  (intracellular)
   Genes: Ajs_0662 or Ajs_0692 or Ajs_1160

31. ATP:deoxyadenosine 5'-phosphotransferase, EC 2.7.1.74, 2.7.1.76
   H(+) + dAMP + ADP ⇌ ATP + 2'-deoxyadenosine  (intracellular)
   Genes: Ajs_0662 or Ajs_0692 or Ajs_1160

32. 2'-Deoxyguanosine 5'-triphosphate:oxydized-thioredoxin 2'-oxidoreductase, EC 1.17.4.2
   thioredoxin + GTP ⇌ thioredoxin disulfide + H2O + dGTP(3-)  (intracellular)
   Genes: Ajs_0087

33. ATP:dGDP phosphotransferase, EC 2.7.4.6
   H(+) + ATP + dGDP ⇌ dGTP(3-) + ADP  (intracellular)
   Genes: Ajs_1166 or Ajs_3956 or MetaCyc_GHWE_1174_MONOMER

34. Deoxyguanosine 5'-triphosphate:DNA deoxynucleotidyltransferase (DNA-directed), EC 2.7.7.7
   diphosphate(3-) + DNA ⇌ dGTP(3-) + DNA  (intracellular)
   Genes: Ajs_1718 or Ajs_1830 or Ajs_1922 or Ajs_2138 or Ajs_2350 or Ajs_3317 or Ajs_3915 or Ajs_4145 or Ajs_4160 or Ajs_4217

35. dGTP:pyruvate 2-O-phosphotransferase, EC 2.7.1.40
   pyruvate + dGTP(3-) ⇌ H(+) + dGDP + phosphoenolpyruvate  (intracellular)
   Genes: Ajs_3956 or Ajs_1166

36. AMP:diphosphate phospho-D-ribosyltransferase, EC 2.4.2.7, 2.4.2.8
   adenine + 5-phosphoribosyl diphosphate ⇌ diphosphate(3-) + AMP  (intracellular)
   Genes: Ajs_4134 or MetaCyc_GHWE_4198_MONOMER

37. Xanthosine-5'-phosphate:ammonia ligase (AMP-forming), EC 6.3.4.1, 6.3.5.2
   2 H(+) + diphosphate(3-) + GMP(3-) + AMP ⇌ NH4(+) + 5'-xanthylate(2-) + ATP  (intracellular)
   Genes: Ajs_2547 or MetaCyc_GHWE_2579_MONOMER

38. Guanine aminohydrolase, EC 3.5.4.3
   H(+) + H2O + guanine ⇌ NH4(+) + 9H-xanthine  (intracellular)
   Genes: Ajs_1129 or MetaCyc_GHWE_1137_MONOMER

39. hypoxanthine:NAD+ oxidoreductase, EC 1.1.1.204, 1.17.1.4
   H2O + hypoxanthine + NAD(+) ⇌ H(+) + NADH(2-) + 9H-xanthine  (intracellular)
   Genes: Ajs_3102 or Ajs_3103 or MetaCyc_GHWE_3145_MONOMER

40. IMP:NAD+ oxidoreductase, EC 1.1.1.205
   H(+) + NADH(2-) + 5'-xanthylate(2-) ⇌ IMP(2-) + H2O + NAD(+)  (intracellular)
   Genes: Ajs_2548 or MetaCyc_GHWE_2580_MONOMER

41. Inosine 5'-monophosphate phosphohydrolase, EC 3.1.3.1, 3.1.3.31, 3.1.3.5
   inosine + phosphate ⇌ IMP(2-) + H2O  (intracellular)
   Genes: Ajs_0662 or Ajs_0692 or Ajs_1160 or MetaCyc_GHWE_664_MONOMER

42. Inosine 5'-triphosphate pyrophosphohydrolase, EC 3.6.1.-, 3.6.1.19, 3.6.1.8
   H2O + ITP(3-) ⇌ H(+) + diphosphate(3-) + IMP(2-)  (intracellular)
   Genes: Ajs_0922

43. IMP 1,2-hydrolase (decyclizing), EC 2.1.2.3, 3.5.4.10
   IMP(2-) + H2O ⇌ 5-formamido-1-(5-phospho-D-ribosyl)imidazole-4-carboxamide(2-)  (intracellular)
   Genes: Ajs_3584 or MetaCyc_GHWE_3630_MONOMER

44. 10-Formyltetrahydrofolate:5'-phosphoribosyl-5-amino-4-imidazolecarboxamide formyltransferase, EC 2.1.2.3
   10-formyltetrahydrofolate(2-) + 5-amino-1-(5-phospho-D-ribosyl)imidazole-4-carboxamide(2-) ⇌ 5-formamido-1-(5-phospho-D-ribosyl)imidazole-4-carboxamide(2-) + (6S)-5,6,7,8-tetrahydrofolate  (intracellular)
   Genes: Ajs_3584 or Ajs_3391 or MetaCyc_GHWE_3630_MONOMER

45. 5-formaminoimidazole-4-carboxamide-1-beta-D-ribofuranosyl 5'-monophosphate synthetase, EC 6.3.4.-
   ATP + 5-amino-1-(5-phospho-D-ribosyl)imidazole-4-carboxamide(2-) + formate ⇌ 5-formamido-1-(5-phospho-D-ribosyl)imidazole-4-carboxamide(2-) + ADP + phosphate  (intracellular)
   Genes: Ajs_3584

46. 10-Formyltetrahydrofolate:5'-phosphoribosylglycinamide formyltransferase, EC 2.1.2.2
   H(+) + N(2)-formyl-N(1)-(5-phospho-D-ribosyl)glycinamide(2-) + (6S)-5,6,7,8-tetrahydrofolate ⇌ 10-formyltetrahydrofolate(2-) + N(1)-(5-phospho-D-ribosyl)glycinamide(1-)  (intracellular)
   Genes: Ajs_3391 or Ajs_3584

47. 5-Phospho-D-ribosylamine:glycine ligase (ADP-forming), EC 6.3.4.13
   H(+) + N(1)-(5-phospho-D-ribosyl)glycinamide(1-) + ADP + phosphate ⇌ glycine + ATP + 5-phosphonato-D-ribosylaminium(1-)  (intracellular)
   Genes: Ajs_1899 or MetaCyc_GHWE_1923_MONOMER

48. ATP:sulfate adenylyltransferase, EC 2.7.7.4
   H(+) + ATP + sulfate ⇌ diphosphate(3-) + adenosine 5'-phosphosulfate  (intracellular)
   Genes: Ajs_1791 or Ajs_1792 or MetaCyc_GHWE_1814_MONOMER or MetaCyc_GHWE_1815_MONOMER

49. ATP:adenylylsulfate 3'-phosphotransferase, EC 2.7.1.25
   H(+) + 3'-phosphoadenosine-5'-phosphosulfate + ADP ⇌ adenosine 5'-phosphosulfate + ATP  (intracellular)
   Genes: MetaCyc_GHWE_1814_MONOMER

50. GTP diphosphohydrolase (diphosphate-forming), EC 3.5.4.25, 3.6.1.19, 3.6.1.55, 3.6.1.8, 3.6.1.9
   H2O + GTP ⇌ H(+) + diphosphate(3-) + GMP(3-)  (intracellular)
   Genes: Ajs_0922

51. Guanosine 5'-monophosphate phosphohydrolase, EC 3.1.3.1, 3.1.3.2, 3.1.3.25, 3.1.3.31, 3.1.3.5, 3.1.3.6, 3.6.1.11
   guanosine + phosphate ⇌ GMP(3-) + H2O  (intracellular)
   Genes: Ajs_0662 or Ajs_0692 or Ajs_1160 or MetaCyc_GHWE_664_MONOMER

52. GMP:diphosphate 5-phospho-alpha-D-ribosyltransferase, EC 2.4.2.22, 2.4.2.7, 2.4.2.8
   guanine + 5-phosphoribosyl diphosphate ⇌ diphosphate(3-) + GMP(3-)  (intracellular)
   Genes: Ajs_4134

53. XTP pyrophosphohydrolase, EC 3.6.1.-, 3.6.1.19
   H(+) + diphosphate(3-) + 5'-xanthylate(2-) ⇌ XTP(3-) + H2O  (intracellular)
   Genes: Ajs_0922

54. 2'-Deoxyinosine-5'-triphosphate pyrophosphohydrolase, EC 3.6.1.-, 3.6.1.19
   dITP + H2O ⇌ H(+) + diphosphate(3-) + dIMP  (intracellular)
   Genes: Ajs_0922

55. 1-(5'-Phosphoribosyl)-5-amino-4-imidazolecarboxamide:pyrophosphate phosphoribosyltransferase, EC 2.4.2.7
   5-phosphoribosyl diphosphate + 5-amino-4-imidazolecarboxyamide ⇌ diphosphate(3-) + 5-amino-1-(5-phospho-D-ribosyl)imidazole-4-carboxamide(2-)  (intracellular)
   Genes: Ajs_4134

56. 1-(5'-Phosphoribosyl)-5-amino-4-(N-succinocarboxamide)-imidazole AMP-lyase, EC 4.3.2.2
   (2S)-2-[5-amino-1-(5-O-phosphonato-beta-D-ribosyl)imidazole-4-carboxamido]succinate ⇌ 5-amino-1-(5-phospho-D-ribosyl)imidazole-4-carboxamide(2-) + fumarate(2-)  (intracellular)
   Genes: Ajs_4026 or MetaCyc_GHWE_4089_MONOMER

57. ATP diphosphate-lyase (cyclizing; 3',5'-cyclic-AMP-forming), EC 4.6.1.1
   ATP ⇌ diphosphate(3-) + 3',5'-cyclic AMP(1-)  (intracellular)
   Genes: MetaCyc_GHWE_380_MONOMER

58. guanosine-3',5'-bis(diphosphate) 3'-diphosphohydrolase, EC 3.1.7.2
   H(+) + guanosine 3',5'-bis(diphosphate) + H2O ⇌ diphosphate(3-) + GDP(2-)  (intracellular)
   Genes: MetaCyc_GHWE_954_MONOMER

59. ATP:GDP phosphotransferase, EC 2.7.4.6, 2.7.4.8
   H(+) + GTP + ADP ⇌ ATP + GDP(2-)  (intracellular)
   Genes: Ajs_1166 or Ajs_3956 or MetaCyc_GHWE_1174_MONOMER

60. GTP phosphohydrolase, EC 3.6.1.15, 3.6.1.3, 3.6.1.5, 3.6.5.-, 3.6.5.1, 3.6.5.2, 3.6.5.3, 3.6.5.4, 3.6.5.5, 3.6.5.6, 3.6.5.n1
   H(+) + H2O + GTP ⇌ H(+) + GDP(2-) + phosphate  (intracellular)
   Genes: MetaCyc_GHWE_847_MONOMER or MetaCyc_GHWE_3393_MONOMER or MetaCyc_GHWE_276_MONOMER or MetaCyc_GHWE_3959_MONOMER

61. xanthine:NAD+ oxidoreductase, EC 1.1.1.204, 1.17.1.4
   H(+) + NADH(2-) + 7,9-dihydro-1H-purine-2,6,8(3H)-trione ⇌ 9H-xanthine + H2O + NAD(+)  (intracellular)
   Genes: Ajs_3102 or Ajs_3103

62. Hypoxanthine:oxygen oxidoreductase, EC 1.17.1.4, 1.17.3.2, 1.2.3.11
   H2O + hypoxanthine + dioxygen ⇌ 9H-xanthine + hydrogen peroxide  (intracellular)
   Genes: Ajs_3102 or Ajs_3103

63. Xanthine:oxygen oxidoreductase, EC 1.17.3.2
   hydrogen peroxide + 7,9-dihydro-1H-purine-2,6,8(3H)-trione ⇌ 9H-xanthine + H2O + dioxygen  (intracellular)
   Genes: Ajs_3102 or Ajs_3103

64. Xanthosine:orthophosphate ribosyltransferase, EC 2.4.2.-, 2.4.2.1
   9H-xanthine + alpha-D-ribose 1-phosphate(2-) ⇌ xanthosine + phosphate  (intracellular)

65. Xanthosine 5'-phosphate phosphohydrolase, EC 3.1.3.5
   H2O + 5'-xanthylate(2-) ⇌ xanthosine + phosphate  (intracellular)
   Genes: Ajs_0662 or Ajs_0692 or Ajs_1160 or MetaCyc_GHWE_664_MONOMER

66. ATP:D-ribose-5-phosphate diphosphotransferase, EC 2.7.6.1
   H(+) + AMP + 5-phosphoribosyl diphosphate ⇌ ATP + D-ribose 5-phosphate  (intracellular)
   Genes: Ajs_0895 or Ajs_1506 or Ajs_2689 or MetaCyc_GHWE_899_MONOMER or MetaCyc_GHWE_1523_MONOMER or MetaCyc_GHWE_2726_MONOMER

67. AMP phosphoribohydrolase, EC 3.2.2.4
   adenine + D-ribose 5-phosphate ⇌ AMP + H2O  (intracellular)
   Genes: Ajs_3709 or MetaCyc_GHWE_3756_MONOMER

68. 1-(5-Phosphoribosyl)-5-amino-4-carboxyimidazole:L-aspartate ligase (ADP-forming), EC 6.3.2.6
   H(+) + (2S)-2-[5-amino-1-(5-O-phosphonato-beta-D-ribosyl)imidazole-4-carboxamido]succinate + ADP + phosphate ⇌ ATP + L-aspartate(1-) + 5-amino-1-(5-phosphonato-D-ribosyl)imidazole-4-carboxylate  (intracellular)
   Genes: Ajs_3928 or MetaCyc_GHWE_3991_MONOMER

69. 5-carboxyamino-1-(5-phospho-D-ribosyl)imidazole carboxymutase, EC 5.4.99.18
   5-amino-1-(5-phosphonato-D-ribosyl)imidazole-4-carboxylate ⇌ 5-carboxylatoamino-1-(5-O-phosphonato-D-ribosyl)imidazole(3-)  (intracellular)
   Genes: Ajs_3934 or MetaCyc_GHWE_3997_MONOMER

70. ATP:ADP phosphatransferase, EC 2.4.2.12, 2.7.4.6, 3.6.4.10
   ATP + ADP ⇌ ATP + ADP  (intracellular)
   Genes: Ajs_1166 or Ajs_3956

71. ATP:AMP phosphotransferase, EC 2.7.4.3
   AMP + ATP ⇌ 2 ADP  (intracellular)
   Genes: Ajs_2308 or MetaCyc_GHWE_2337_MONOMER

72. ATP:adenosine 5'-phosphotransferase, EC 2.7.1.20, 2.7.1.74
   H(+) + AMP + ADP ⇌ adenosine + ATP  (intracellular)
   Genes: Ajs_3635 or Ajs_0662 or Ajs_0692 or Ajs_1160

73. Adenosine 5'-monophosphate phosphohydrolase, EC 3.1.3.1, 3.1.3.2, 3.1.3.31, 3.1.3.5, 3.1.3.6, 3.6.1.11, 3.6.1.5, 3.6.1.9
   adenosine + phosphate ⇌ AMP + H2O  (intracellular)
   Genes: Ajs_0662 or Ajs_0692 or Ajs_1160 or Ajs_3635 or MetaCyc_GHWE_664_MONOMER

74. Adenosine:phosphate alpha-D-ribosyltransferase, EC 2.4.2.1, 2.4.2.28
   adenosine + phosphate ⇌ adenine + alpha-D-ribose 1-phosphate(2-)  (intracellular)

75. guanosine:phosphate alpha-D-ribosyltransferase, EC 2.4.2.1, 2.4.2.15
   guanine + alpha-D-ribose 1-phosphate(2-) ⇌ guanosine + phosphate  (intracellular)

76. ATP:IDP phosphotransferase, EC 2.7.4.6
   H(+) + ATP + IDP ⇌ ITP(3-) + ADP  (intracellular)
   Genes: Ajs_1166

77. 5-hydroxyisourate amidohydrolase, EC 3.5.2.17
   H(+) + 5-hydroxy-2-oxo-4-ureido-2,5-dihydro-1H-imidazole-5-carboxylate ⇌ 5-hydroxyisouric acid + H2O  (intracellular)
   Genes: Ajs_1123

78. guanosine 3'-diphosphate 5'-triphosphate 5'-phosphohydrolase, EC 3.6.1.11, 3.6.1.40
   2 H(+) + guanosine 3',5'-bis(diphosphate) + phosphate ⇌ H(+) + guanosine 3'-diphosphate 5'-triphosphate + H2O  (intracellular)
   Genes: Ajs_2375 or MetaCyc_GHWE_2405_MONOMER

79. ATP:GTP 3'-diphosphotransferase, EC 2.7.6.5
   H(+) + AMP + guanosine 3'-diphosphate 5'-triphosphate ⇌ ATP + GTP  (intracellular)
   Genes: Ajs_0949 or Ajs_3149 or MetaCyc_GHWE_954_MONOMER or MetaCyc_GHWE_3192_MONOMER

80. P1,P4-bis(5'-adenosyl)-tetraphosphate nucleotidebisphosphohydrolase, EC 3.6.1.41
   2 H(+) + 2 ADP ⇌ P(1),P(4)-bis(5'-adenosyl) tetraphosphate(4-) + H2O  (intracellular)
   Genes: Ajs_1143 or MetaCyc_GHWE_1151_MONOMER

81. 2',3'-Cyclic GMP 3'-nucleotidohydrolase, EC 3.1.4.16
   H2O + 2',3'-cyclic GMP ⇌ H(+) + 3'-GMP  (intracellular)
   Genes: Ajs_3453

82. 2',3'-Cyclic AMP 3'-nucleotidohydrolase, EC 3.1.4.16
   H2O + 2',3'-cyclic AMP ⇌ H(+) + 3'-AMP  (intracellular)
   Genes: Ajs_3453

83. ATP:dIDP phosphotransferase, EC 2.7.4.6
   dIDP + ATP ⇌ dITP + ADP  (intracellular)
   Genes: Ajs_1166

84. ATP phosphohydrolase, EC 3.6.3.6
   H2O + ATP ⇌ H(+) + ADP + phosphate  (intracellular)
   Genes: MetaCyc_GHWE_2856_MONOMER or MetaCyc_GHWE_3241_MONOMER or MetaCyc_GHWE_3478_MONOMER or MetaCyc_GHWE_1512_MONOMER or MetaCyc_GHWE_2413_MONOMER

Genes: Ajs_3956, Ajs_1166, Ajs_2164, Ajs_2879, MetaCyc_GHWE_4019_MONOMER, Ajs_0895, Ajs_1506, Ajs_2689, MetaCyc_GHWE_899_MONOMER, MetaCyc_GHWE_1523_MONOMER, MetaCyc_GHWE_2726_MONOMER, Ajs_0431, Ajs_3632, Ajs_3633, Ajs_2736, MetaCyc_GHWE_2776_MONOMER, Ajs_1899, MetaCyc_GHWE_1923_MONOMER, Ajs_3391, Ajs_3584, Ajs_2994, MetaCyc_GHWE_3036_MONOMER, MetaCyc_GHWE_3630_MONOMER, Ajs_4026, MetaCyc_GHWE_4089_MONOMER, Ajs_3928, MetaCyc_GHWE_3991_MONOMER, Ajs_0953, Ajs_0406, Ajs_0948, Ajs_3896, Ajs_3897, Ajs_0087, Ajs_1718, Ajs_1830, Ajs_1922, Ajs_2138, Ajs_2350, Ajs_3317, Ajs_3915, Ajs_4145, Ajs_4160, Ajs_4217, MetaCyc_GHWE_1174_MONOMER, MetaCyc_GHWE_3679_MONOMER, MetaCyc_GHWE_3680_MONOMER, Ajs_2308, MetaCyc_GHWE_2337_MONOMER, Ajs_1181, MetaCyc_GHWE_1189_MONOMER, Ajs_0662, Ajs_0692, Ajs_1160, Ajs_3635, MetaCyc_GHWE_664_MONOMER, Ajs_4134, MetaCyc_GHWE_4198_MONOMER, Ajs_3709, MetaCyc_GHWE_3756_MONOMER, Ajs_3326, MetaCyc_GHWE_3369_MONOMER, Ajs_2548, MetaCyc_GHWE_2580_MONOMER, Ajs_2547, MetaCyc_GHWE_2579_MONOMER, Ajs_0947, MetaCyc_GHWE_952_MONOMER, Ajs_1129, MetaCyc_GHWE_1137_MONOMER, Ajs_1123, Ajs_2375, MetaCyc_GHWE_2405_MONOMER, Ajs_0949, Ajs_3149, MetaCyc_GHWE_954_MONOMER, MetaCyc_GHWE_3192_MONOMER, Ajs_1143, MetaCyc_GHWE_1151_MONOMER, Ajs_1791, Ajs_1792, MetaCyc_GHWE_1814_MONOMER, MetaCyc_GHWE_1815_MONOMER, Ajs_3102, Ajs_3103, MetaCyc_GHWE_3145_MONOMER, Ajs_0922, Ajs_3453, Ajs_0736, Ajs_3935, MetaCyc_GHWE_3998_MONOMER, Ajs_3934, MetaCyc_GHWE_3997_MONOMER, MetaCyc_GHWE_380_MONOMER, MetaCyc_GHWE_2856_MONOMER, MetaCyc_GHWE_3241_MONOMER, MetaCyc_GHWE_3478_MONOMER, MetaCyc_GHWE_1512_MONOMER, MetaCyc_GHWE_2413_MONOMER, MetaCyc_GHWE_847_MONOMER, MetaCyc_GHWE_3393_MONOMER, MetaCyc_GHWE_276_MONOMER, MetaCyc_GHWE_3959_MONOMER